# RNA biosynthesis > RNA polymerase II-dependent transcription > transcription initiation > SNAP snRNA transcription factor complex > component SNAPC3/SRD2

Organism: Magnolia biondii
Source: MapMan bin assignment (PLAZA 5.0)

Genes assigned to this bin (1):
- MBI15_g26850_MAGBIO

Identifier: 15.3.3.7.2
Parent bin: RNA biosynthesis > RNA polymerase II-dependent transcription > transcription initiation > SNAP snRNA transcription factor complex
